Phenylalanine metabolism in Pseudorhizobium banfieldiae
Subsystem of KBase model GCF_000967425.1, a genome-scale metabolic model of Pseudorhizobium banfieldiae. It holds 5 reactions and 11 genes.
The model file names no subsystems; reactions are grouped by the subsystem or pathway that their identifiers have in BiGG, VMH, KEGG or MetaCyc, so a group may be only a fragment of its pathway.

1. 2-phenylacetamide amidohydrolase, EC 3.5.1.4
   H2O + H+ + 2-Phenylacetamide <-> NH3 + PACT  (cytosol)
   Genes: NT26_RS14420 and NT26_RS16110
   KEGG R02540

2. Phenylacetate:CoA ligase, EC 6.2.1.30
   ATP + CoA + PACT -> PPi + AMP + 2 H+ + Phenylacetyl-CoA  (cytosol)
   Genes: NT26_RS09900
   KEGG R02539

3. (S)-3-hydroxyacyl-CoA:NAD+ oxidoreductase, EC 1.1.1.157, 1.1.1.35
   NAD + 4 H+ + (3S)-3-Hydroxyadipyl-CoA <-> NADH + 3-Oxoadipyl-CoA  (cytosol)
   Genes: NT26_RS09855 and NT26_RS00825 and NT26_RS18995 and NT26_RS15225 and NT26_RS00595
   KEGG R06941

4. L-Phenylalanine:2-oxoglutarate aminotransferase, EC 2.6.1.1, 2.6.1.5, 2.6.1.57
   2-Oxoglutarate + L-Phenylalanine <-> L-Glutamate + Phenylpyruvate  (cytosol)
   Genes: NT26_RS04685 and NT26_RS16320
   KEGG R00694

5. Phenylpyruvate:oxygen oxidoreductase (hydroxylating,decarboxylating), EC 1.13.11.27
   O2 + Phenylpyruvate -> CO2 + 2-Hydroxyphenylacetate  (cytosol)
   Genes: NT26_RS01515
   KEGG R01372

Genes: NT26_RS14420, NT26_RS16110, NT26_RS01515, NT26_RS09900, NT26_RS09855, NT26_RS00825, NT26_RS18995, NT26_RS15225, NT26_RS00595, NT26_RS04685, NT26_RS16320